Biotin biosynthesis in Litorivicinus lipolyticus

Class: Cofactor biosynthesis. Proteins placed by automatic annotation (unreviewed entries).

Sub-pathway: 7,8-diaminononanoate from 8-amino-7-oxononanoate (SAM route)
Step 1 of 1: adenosylmethionine--8-amino-7-oxononanoate transaminase (EC 2.6.1.62). Genes: bioA (GH975_09080, A0A5Q2QBP7)
  (8S)-8-amino-7-oxononanoate + S-adenosyl-L-methionine = S-adenosyl-4-methylsulfanyl-2-oxobutanoate + (7R,8S)-7,8-diammoniononanoate [RHEA:16861]

Sub-pathway: biotin from 7,8-diaminononanoate
Step 1 of 2: dethiobiotin synthase (EC 6.3.3.3). Genes: bioD (GH975_02220, A0A5Q2QEK7)
  (7R,8S)-7,8-diammoniononanoate + CO2 + ATP = (4R,5S)-dethiobiotin + ADP + phosphate + 3 H(+) [RHEA:15805]
Step 2 of 2: biotin synthase (EC 2.8.1.6). Genes: bioB (GH975_02200, A0A5Q2QAX6)
  (4R,5S)-dethiobiotin + (sulfur carrier)-SH + 2 reduced [2Fe-2S]-[ferredoxin] + 2 S-adenosyl-L-methionine = (sulfur carrier)-H + biotin + 2 5'-deoxyadenosine + 2 L-methionine + 2 oxidized [2Fe-2S]-[ferredoxin] [RHEA:22060]
